Isopentenyl diphosphate biosynthesis via DXP pathway in Agromyces agglutinans

Class: Isoprenoid biosynthesis. Proteins placed by automatic annotation (unreviewed entries).

Sub-pathway: isopentenyl diphosphate from 1-deoxy-D-xylulose 5-phosphate
Step 1 of 6: 1-deoxy-D-xylulose-5-phosphate reductoisomerase (EC 1.1.1.267). Genes: dxr (GE115_16630, A0A6I2FBF2)
  2-C-methyl-D-erythritol 4-phosphate + NADP(+) = 1-deoxy-D-xylulose 5-phosphate + NADPH + H(+) [RHEA:13717]
Step 3 of 6: 4-(cytidine 5'-diphospho)-2-C-methyl-D-erythritol kinase (EC 2.7.1.148). Genes: ispE (GE115_13500, A0A6I2F7V3)
  4-CDP-2-C-methyl-D-erythritol + ATP = 4-CDP-2-C-methyl-D-erythritol 2-phosphate + ADP + H(+) [RHEA:18437]
Step 5 of 6: (E)-4-hydroxy-3-methylbut-2-enyl-diphosphate synthase (flavodoxin) (EC 1.17.7.3). Genes: ispG (GE115_16710, A0A6I2FFM6)
  (2E)-4-hydroxy-3-methylbut-2-enyl diphosphate + oxidized [flavodoxin] + H2O + 2 H(+) = 2-C-methyl-D-erythritol 2,4-cyclic diphosphate + reduced [flavodoxin] [RHEA:43604]
Step 6 of 6: 4-hydroxy-3-methylbut-2-enyl diphosphate reductase (EC 1.17.7.4). Genes: ispH (GE115_13780, A0A6I2FEH1)
  dimethylallyl diphosphate + 2 oxidized [2Fe-2S]-[ferredoxin] + H2O = (2E)-4-hydroxy-3-methylbut-2-enyl diphosphate + 2 reduced [2Fe-2S]-[ferredoxin] + 2 H(+) [RHEA:24825]
  isopentenyl diphosphate + 2 oxidized [2Fe-2S]-[ferredoxin] + H2O = (2E)-4-hydroxy-3-methylbut-2-enyl diphosphate + 2 reduced [2Fe-2S]-[ferredoxin] + 2 H(+) [RHEA:24488]
